Cysteine and methionine metabolism - Aromatoleum petrolei
KEGG pathway apet00270
Organism: Aromatoleum petrolei (Prokaryotes > Bacteria > Betaproteobacteria > Aromatoleum)
Genes are placed on KEGG's reference pathway by orthology. The organism may not use every step.
Class: Metabolism > Amino acid metabolism

Methionine biosynthesis, aspartate => homoserine => methionine (module M00017, complete in this genome):
1. L-Aspartate => 4-Phospho-L-aspartate. ATP + L-Aspartate <=> ADP + 4-Phospho-L-aspartate (R00480, EC 2.7.2.4). Catalysed by aspartate kinase: lysC (ToN1_14520).
2. 4-Phospho-L-aspartate => L-Aspartate 4-semialdehyde. L-Aspartate 4-semialdehyde + Orthophosphate + NADP+ <=> 4-Phospho-L-aspartate + NADPH + H+ (R02291, EC 1.2.1.11). Catalysed by aspartate-semialdehyde dehydrogenase: asd (ToN1_37570).
3. L-Aspartate 4-semialdehyde <=> L-Homoserine. L-Homoserine + NAD+ <=> L-Aspartate 4-semialdehyde + NADH + H+ (R01773, EC 1.1.1.3). Catalysed by homoserine dehydrogenase: hom (ToN1_38970). Alternatively: L-Homoserine + NADP+ <=> L-Aspartate 4-semialdehyde + NADPH + H+ (R01775, EC 1.1.1.3). Catalysed by homoserine dehydrogenase: hom.
4. L-Homoserine <=> O-Succinyl-L-homoserine. Succinyl-CoA + L-Homoserine <=> CoA + O-Succinyl-L-homoserine (R01777, EC 2.3.1.46). Catalysed by homoserine O-acetyltransferase/O-succinyltransferase: metXS (ToN1_26470).
5. O-Succinyl-L-homoserine => L-Cystathionine. O-Succinyl-L-homoserine + L-Cysteine <=> L-Cystathionine + Succinate (R03260, EC 2.5.1.48). Catalysed by cystathionine gamma-synthase: ToN1_21120.
6. From the product of step 3: L-Homoserine => O-Phospho-L-homoserine. Reaction R01771. No gene is listed for this step.
7. O-Phospho-L-homoserine => L-Cystathionine. Reaction R13363. No gene is listed for this step.
8. L-Cystathionine => L-Homocysteine. L-Cystathionine + H2O <=> L-Homocysteine + Ammonia + Pyruvate (R01286, EC 4.4.1.13). Catalysed by cysteine-S-conjugate beta-lyase: ToN1_19140.
9. L-Homocysteine => L-Methionine. 5-Methyltetrahydrofolate + L-Homocysteine <=> Tetrahydrofolate + L-Methionine (R00946, EC 2.1.1.13). Catalysed by 5-methyltetrahydrofolate--homocysteine methyltransferase: metH (ToN1_23030), ToN1_45060.

Cysteine biosynthesis, serine => cysteine (module M00021, complete in this genome):
1. L-Serine <=> O-Acetyl-L-serine. L-Serine + Acetyl-CoA <=> O-Acetyl-L-serine + CoA (R00586, EC 2.3.1.30). Catalysed by serine O-acetyltransferase: cysE (ToN1_09750), ToN1_34760.
2. O-Acetyl-L-serine + Hydrogen sulfide => L-Cysteine. O-Acetyl-L-serine + Hydrogen sulfide <=> L-Cysteine + Acetate (R00897, EC 2.5.1.47). Catalysed by cysteine synthase: cysK1 (ToN1_36430), cysK2 (ToN1_42740).

Methionine degradation (module M00035, partly present):
1. L-Methionine => S-Adenosyl-L-methionine. Orthophosphate + Diphosphate + S-Adenosyl-L-methionine <=> ATP + L-Methionine + H2O (R00177, EC 2.5.1.6). Catalysed by S-adenosylmethionine synthetase: metK (ToN1_30440).
2. S-Adenosyl-L-methionine => S-Adenosyl-L-homocysteine. Reaction R04858. No gene is listed for this step.
3. S-Adenosyl-L-homocysteine => L-Homocysteine. S-Adenosyl-L-homocysteine + H2O <=> Adenosine + L-Homocysteine (R00192, EC 3.13.2.1). Catalysed by adenosylhomocysteinase: ahcY (ToN1_30360).
4. L-Serine + L-Homocysteine => L-Cystathionine. Reaction R01290. No gene is listed for this step.

Further reactions:
- S-Adenosylmethioninamine => 5'-Methylthioadenosine. S-Adenosylmethioninamine + Putrescine <=> 5'-Methylthioadenosine + Spermidine (R01920, EC 2.5.1.16). Catalysed by spermidine synthase: ToN1_00520, ToN1_11560, speE (ToN1_25390).
- 5'-Methylthioadenosine => S-Methyl-5-thio-D-ribose 1-phosphate. 5'-Methylthioadenosine + Orthophosphate <=> Adenine + S-Methyl-5-thio-D-ribose 1-phosphate (R01402, EC 2.4.2.28). Catalysed by purine-nucleoside/S-methyl-5'-thioadenosine phosphorylase / adenosine deaminase: ToN1_37320.
- S-Methyl-5-thio-D-ribose 1-phosphate <=> S-Methyl-5-thio-D-ribulose 1-phosphate (R04420, EC 5.3.1.23). Catalysed by methylthioribose-1-phosphate isomerase: mtnA (ToN1_18960).
- 4-Methylthio-2-oxobutanoic acid => L-Methionine. 4-Methylthio-2-oxobutanoic acid + L-Glutamate <=> L-Methionine + 2-Oxoglutarate (R07396, EC 2.6.1.57). Catalysed by aromatic-amino-acid transaminase: aspC (ToN1_10160), pat (ToN1_33760).
- Methanethiol => L-Methionine. O-Acetyl-L-homoserine + Methanethiol <=> L-Methionine + Acetate (R00651, EC 2.5.1.49). Catalysed by O-acetylhomoserine (thiol)-lyase: ToN1_00740, ToN1_38280.
- 5'-Methylthioadenosine => 5'-S-Methyl-5'-thioinosine. 5'-Methylthioadenosine + H2O <=> 5'-S-Methyl-5'-thioinosine + Ammonia (R09660, EC 3.5.4.31). Catalysed by 5-methylthioadenosine/S-adenosylhomocysteine deaminase: mtaD (ToN1_15310).
- 5'-S-Methyl-5'-thioinosine => S-Methyl-5-thio-D-ribose 1-phosphate. 5'-S-Methyl-5'-thioinosine + Orthophosphate <=> Hypoxanthine + S-Methyl-5-thio-D-ribose 1-phosphate (R09668, EC 2.4.2.44). Catalysed by 5'-methylthioinosine phosphorylase: ToN1_09540.
- S-Inosyl-L-homocysteine => S-Adenosyl-L-homocysteine. S-Adenosyl-L-homocysteine + H2O <=> S-Inosyl-L-homocysteine + Ammonia (R00193, EC 3.5.4.28). Catalysed by 5-methylthioadenosine/S-adenosylhomocysteine deaminase: mtaD.
- L-Homoserine => O-Acetyl-L-homoserine. Acetyl-CoA + L-Homoserine <=> CoA + O-Acetyl-L-homoserine (R01776, EC 2.3.1.31). Catalysed by homoserine O-acetyltransferase/O-succinyltransferase: metXS.
- O-Acetyl-L-homoserine => L-Homocysteine. O-Acetyl-L-homoserine + Hydrogen sulfide <=> L-Homocysteine + Acetate (R01287, EC 2.5.1.49). Catalysed by O-acetylhomoserine (thiol)-lyase: ToN1_00740, ToN1_38280.
- O-Acetyl-L-homoserine => L-Homocysteine. O-Acetyl-L-homoserine + Thiosulfate + Thioredoxin + H+ <=> L-Homocysteine + Sulfite + Thioredoxin disulfide + Acetate (R02026). Catalysed by cystathionine gamma-synthase: ToN1_21120; O-acetylhomoserine (thiol)-lyase: ToN1_00740, ToN1_38280.
- O-Acetyl-L-homoserine => L-Cystathionine. O-Acetyl-L-homoserine + L-Cysteine <=> L-Cystathionine + Acetate (R03217, EC 2.5.1.48). Catalysed by cystathionine gamma-synthase: ToN1_21120.
- O-Succinyl-L-homoserine => 2-Oxobutanoate. O-Succinyl-L-homoserine + H2O <=> 2-Oxobutanoate + Succinate + Ammonia (R00999, EC 2.5.1.48). Catalysed by cystathionine gamma-synthase: ToN1_21120.
- 2-Oxobutanoate <=> (S)-2-Aminobutanoate. (S)-2-Aminobutanoate + 2-Oxoglutarate <=> 2-Oxobutanoate + L-Glutamate (R10991, EC 2.6.1.42). Catalysed by branched-chain amino acid aminotransferase: ilvE (ToN1_35620).
- (S)-2-Aminobutanoate => gamma-L-Glutamyl-L-2-aminobutyrate. ATP + L-Glutamate + (S)-2-Aminobutanoate <=> ADP + Orthophosphate + gamma-L-Glutamyl-L-2-aminobutyrate (R10993, EC 6.3.2.2). Catalysed by glutamate---cysteine ligase: gshA (ToN1_23480).
- gamma-L-Glutamyl-L-2-aminobutyrate => Ophthalmate. ATP + gamma-L-Glutamyl-L-2-aminobutyrate + Glycine <=> ADP + Orthophosphate + Ophthalmate (R10994, EC 6.3.2.3). Catalysed by glutathione synthase: gshB (ToN1_23470).
- O-Succinyl-L-homoserine => L-Homocysteine. O-Succinyl-L-homoserine + Hydrogen sulfide <=> L-Homocysteine + Succinate (R01288, EC 2.5.1.48, 2.5.1.-). Catalysed by cystathionine gamma-synthase: ToN1_21120; O-succinylhomoserine sulfhydrylase: metZ (ToN1_37710).
- L-Cysteine <=> Pyruvate. L-Cysteine + H2O <=> Hydrogen sulfide + Pyruvate + Ammonia (R00782, EC 4.4.1.13). Catalysed by cysteine-S-conjugate beta-lyase: ToN1_19140.
- Mercaptopyruvate => Pyruvate. Mercaptopyruvate + Thioredoxin <=> Hydrogen sulfide + Pyruvate + Thioredoxin disulfide (R03105, EC 2.8.1.2). Catalysed by thiosulfate/3-mercaptopyruvate sulfurtransferase: ToN1_11370.
- L-Cystine => Thiocysteine. L-Cystine + H2O <=> Pyruvate + Ammonia + Thiocysteine (R02408, EC 4.4.1.13). Catalysed by cysteine-S-conjugate beta-lyase: ToN1_19140.
- L-Serine => Dehydroalanine. L-Serine <=> Dehydroalanine + H2O (R00590, EC 4.3.1.17). Catalysed by L-serine dehydratase: sdaA1 (ToN1_42520), sdaA2 (ToN1_45120), ToN1_49940.
- O-Phospho-L-serine <=> 3-Phosphonooxypyruvate. O-Phospho-L-serine + 2-Oxoglutarate <=> 3-Phosphonooxypyruvate + L-Glutamate (R04173, EC 2.6.1.52). Catalysed by phosphoserine aminotransferase: serC (ToN1_15290).
- 3-Phosphonooxypyruvate <=> 3-Phospho-D-glycerate. 3-Phospho-D-glycerate + NAD+ <=> 3-Phosphonooxypyruvate + NADH + H+ (R01513, EC 1.1.1.95). Catalysed by D-3-phosphoglycerate dehydrogenase / 2-oxoglutarate reductase: ToN1_04210.
- O-Phospho-L-serine => L-Cysteine. O-Phospho-L-serine + Hydrogen sulfide <=> L-Cysteine + Orthophosphate (R07274, EC 2.5.1.47). Catalysed by cysteine synthase: cysK1, cysK2.
- O-Acetyl-L-serine => S-Sulfo-L-cysteine. O-Acetyl-L-serine + Thiosulfate <=> S-Sulfo-L-cysteine + Acetate (R03132, EC 2.5.1.144). Catalysed by S-sulfo-L-cysteine synthase (O-acetyl-L-serine-dependent): cysM (ToN1_15200), ToN1_48830.
- (2R)-3-Sulfolactate <=> 3-Sulfopyruvate. (2R)-3-Sulfolactate + NAD+ <=> 3-Sulfopyruvate + NADH + H+ (R07136, EC 1.1.1.37). Catalysed by malate dehydrogenase: mdh (ToN1_47560).

Modules complete in this genome:
- Cysteine biosynthesis, serine => cysteine (M00021)
- Methionine biosynthesis, aspartate => homoserine => methionine (M00017)
